One subsystem of AGORA2 Bacillus licheniformis HRBL 15TDI7, a genome-scale metabolic model of Bacillus licheniformis HRBL 15TDI7, version 2.01: 4 reactions and 6 genes.

reaction | equation | compartment | EC | gene rule | PMID
(5-Glutamyl)-peptide:amino-acid 5-glutamyltransferase | L-3-Cyanoalanine + L-glutamate + H+ <-> gamma-Glutamyl-beta-cyanoalanine + H2O | cytosol | 2.3.2.2 | Bacillus_licheniformis_HRBL_15TDI7__.RAST.CDS.1396 or Bacillus_licheniformis_HRBL_15TDI7__.RAST.CDS.4074 | -
(5-Glutamyl)-peptide:amino-acid 5-glutamyltransferase | L-3-Cyanoalanine + L-glutamate + 2 H+ -> gamma-Glutamyl-3-aminopropiononitrile + CO2 + H2O | cytosol | 2.3.2.2 | Bacillus_licheniformis_HRBL_15TDI7__.RAST.CDS.4074 or Bacillus_licheniformis_HRBL_15TDI7__.RAST.CDS.1396 | -
Alanyl Aminopeptidase (Cys-Gly) | L-cysteinylglycine + H2O -> L-cysteine + Glycine | cytosol | 3.4.11.1, 3.4.11.2, 3.4.11.23, 3.4.13.-, 3.4.13.18 | (Bacillus_licheniformis_HRBL_15TDI7__.RAST.CDS.149 or Bacillus_licheniformis_HRBL_15TDI7__.RAST.CDS.790) or Bacillus_licheniformis_HRBL_15TDI7__.RAST.CDS.3649 or Bacillus_licheniformis_HRBL_15TDI7__.RAST.CDS.2841 | -
Gamma-glutamyltransferase | L-cysteinylglycine + L-glutamate -> Reduced glutathione + H2O | cytosol | 2.3.2.2 | Bacillus_licheniformis_HRBL_15TDI7__.RAST.CDS.1396 or Bacillus_licheniformis_HRBL_15TDI7__.RAST.CDS.4074 | -

Subsystem: Glutathione metabolism